Organism: Carica papaya
Source: MapMan bin assignment (PLAZA 5.0)

Genes assigned to this bin (2):
- Cpa.g.sc129.34
- Cpa.g.sc52.53

MapMan bin: Chromatin organisation > post-translational histone modification > histone lysine methylation > COMPASS histone trimethylation complex > component WDR5
Identifier: 12.3.3.1.3
Parent bin: Chromatin organisation > post-translational histone modification > histone lysine methylation > COMPASS histone trimethylation complex
